FMN biosynthesis in Altericroceibacterium endophyticum

Class: Cofactor biosynthesis. Proteins placed by automatic annotation (unreviewed entries).

Sub-pathway: FMN from riboflavin (ATP route)
Step 1 of 1: riboflavin kinase (EC 2.7.1.26); FAD synthase (EC 2.7.7.2). Genes: GRI91_08165 (A0A6I4T498)
  riboflavin + ATP = FMN + ADP + H(+) [RHEA:14357]
  FMN + ATP + H(+) = FAD + diphosphate [RHEA:17237]
